MapMan bin: Carbohydrate metabolism > starch metabolism > degradation > hydrolysis and phosphorolysis > plastidial glucanotransferase (DPE1)
Species: Davidia involucrata
Database: MapMan bin assignment (PLAZA 5.0)
Identifier: 3.2.3.3.3
Parent bin: Carbohydrate metabolism > starch metabolism > degradation > hydrolysis and phosphorolysis

Genes assigned to this bin (1):
- Dinv19489
